Organism: Daucus carota
Source: MapMan bin assignment (PLAZA 5.0)

Subgroup 1 (2):
DCAR_004134, DCAR_018950

Subgroup 2 (4):
DCAR_028133, DCAR_008071, DCAR_012979, DCAR_019198

Subgroup 3 (1):
DCAR_013180

MapMan bin: Cellular respiration > oxidative phosphorylation > alternative NAD(P)H dehydrogenase activities > type-II NAD(P)H dehydrogenase activities
Identifier: 2.4.2.1
Parent bin: Cellular respiration > oxidative phosphorylation > alternative NAD(P)H dehydrogenase activities
Child terms with annotated genes: Cellular respiration > oxidative phosphorylation > alternative NAD(P)H dehydrogenase activities > type-II NAD(P)H dehydrogenase activities > NAD(P)H dehydrogenase (NDA) (2); Cellular respiration > oxidative phosphorylation > alternative NAD(P)H dehydrogenase activities > type-II NAD(P)H dehydrogenase activities > NAD(P)H dehydrogenase (NDB) (4); Cellular respiration > oxidative phosphorylation > alternative NAD(P)H dehydrogenase activities > type-II NAD(P)H dehydrogenase activities > NAD(P)H dehydrogenase (NDC) (1)
